Translation factors in Buchnera aphidicola APS Acyrthosiphon pisum

Genome GCF_000009605.1 (Gammaproteobacteria); 11 of 21 orthologous groups present.

- TufA, Translation elongation factor EF-Tu, a GTPase (COG0050): BU_RS02740 (WP_009874477.1, 394 aa)
- Pth, Peptidyl-tRNA hydrolase (COG0193; EC 3.1.1.29): BU_RS01025 (WP_010895991.1, 177 aa)
- PrfA, Protein chain release factor RF1 (COG0216): BU_RS00925 (WP_009874128.1, 361 aa)
- Efp, Translation elongation factor P (EF-P)/translation initiation factor 5A (eIF-5A) (COG0231): BU_RS00155 (WP_014498809.1, 189 aa)
- Tsf, Translation elongation factor EF-Ts (COG0264): BU_RS01245 (WP_009874188.1, 268 aa)
- InfC, Translation initiation factor IF-3 (COG0290): BU_RS00695 (WP_010895961.1, 179 aa)
- InfA, Translation initiation factor IF-1 (COG0361): BU_RS01670 (WP_009874269.1, 72 aa)
- FusA, Translation elongation factor EF-G, a GTPase (COG0480): BU_RS02745 (WP_009874478.1, 702 aa)
- InfB, Translation initiation factor IF-2, a GTPase (COG0532): BU_RS01985 (WP_009874335.1, 864 aa)
- PrfB, Protein chain release factor PrfB (COG1186): BU_RS02280 (WP_226988357.1, 365 aa)
- PrfC, Peptide chain release factor RF-3 (COG4108): BU_RS02825 (WP_010896156.1, 526 aa)
Not found in this genome: SUI1 (COG0023), SUI2 (COG1093), GCD2 (COG1184), eRF1 (COG1503), GCD7 (COG1601), TIF6 (COG1976), EFB1 (COG2092), SelB (COG3276), TEF1 (COG5256), GCD11 (COG5257)
